A KEGG organism pathway
Organism: Kaistella daneshvariae (Prokaryotes > Bacteria > Bacteroidota > Kaistella)
Projected from a reference pathway through KEGG orthologs, so not all of it need apply to this organism.
Only part of this genome's gene assignments is listed here.

## Reactions
  Succinate + Quinone => Fumarate + Hydroquinone. Quinone + Succinate <=> Hydroquinone + Fumarate (R02164, EC 1.3.5.1). Catalysed by succinate dehydrogenase flavoprotein subunit: EIB71_06485; succinate dehydrogenase iron-sulfur subunit: EIB71_06490.
  Ubiquinone + NADH + H+ => Ubiquinol + NAD+. Ubiquinone + NADH + H+ + 4 H+ <=> Ubiquinol + NAD+ + 4 H+ (R11945, EC 7.1.1.2). Catalysed by NADH-quinone oxidoreductase subunit A: EIB71_08505; NADH-quinone oxidoreductase subunit B: EIB71_08500; NADH-quinone oxidoreductase subunit C: EIB71_08495; NADH-quinone oxidoreductase subunit D: EIB71_08490; NADH-quinone oxidoreductase subunit E: EIB71_08485; NADH-quinone oxidoreductase subunit F: nuoF (EIB71_08480); NADH-quinone oxidoreductase subunit G: EIB71_08475; NADH-quinone oxidoreductase subunit H: nuoH (EIB71_08470); NADH-quinone oxidoreductase subunit I: EIB71_08465; NADH-quinone oxidoreductase subunit J: EIB71_08460; NADH-quinone oxidoreductase subunit K: nuoK (EIB71_08455); NADH-quinone oxidoreductase subunit L: EIB71_08450; NADH-quinone oxidoreductase subunit M: EIB71_08445.

## Other genes on the map
  EIB71_01760: cytochrome oxidase subunit I [K00404; EC 7.1.1.9]
  ppk1 (EIB71_07075): polyphosphate kinase 1 [K00937; EC 2.7.4.1]
  EIB71_10030: inorganic pyrophosphatase [K01507; EC 3.6.1.1]
  atpB (EIB71_00425): F-type H+-transporting ATPase subunit a [K02108]
  atpF (EIB71_00415): F-type H+-transporting ATPase subunit b [K02109]
  atpE (EIB71_00420): F-type H+-transporting ATPase subunit c [K02110]
  EIB71_00405: F0F1 ATP synthase subunit alpha [K02111; EC 7.1.2.2, 7.2.2.1]
  EIB71_10490: F0F1 ATP synthase subunit beta [K02112; EC 7.1.2.2, 7.2.2.1]
  atpH (EIB71_00410): F-type H+-transporting ATPase subunit delta [K02113]
  atpG (EIB71_00400): F-type H+-transporting ATPase subunit gamma [K02115]
  EIB71_01935: NAD(P)\/FAD-dependent oxidoreductase [K03885; EC 1.6.5.9]
  EIB71_11110: NAD(P)\/FAD-dependent oxidoreductase [K03885; EC 1.6.5.9]
  ccoN (EIB71_05455): cytochrome-c oxidase, cbb3-type subunit I [K15862; EC 7.1.1.9]

Name of this pathway: Oxidative phosphorylation - Kaistella daneshvariae
KEGG pathway kda00190
Class: Metabolism > Energy metabolism

## Modules complete in this genome
  Cytochrome c oxidase, cbb3-type (M00156)
  F-type ATPase, prokaryotes and chloroplasts (M00157)
